# Cagra.2438s0028 targets

Organism: Capsella grandiflora
Source: PlantRegMap
Method: promoter scan with the factor's binding motif, no further support

Genes with the motif in their promoter (1112):
Cagra.2471s0046, Cagra.1365s0044, Cagra.0050s0122, Cagra.3782s0019, Cagra.1671s0237, Cagra.1986s0006, Cagra.29993s0001, Cagra.1365s0004, Cagra.1968s0086, Cagra.3388s0006, Cagra.2192s0002, Cagra.1655s0046, Cagra.1504s0053, Cagra.1062s0031, Cagra.8658s0002, Cagra.2240s0039, Cagra.0551s0011, Cagra.20753s0001, Cagra.1632s0026, Cagra.5414s0028, Cagra.1508s0171, Cagra.1383s0018, Cagra.12607s0005, Cagra.0154s0011, Cagra.0917s0071,
Cagra.3356s0028, Cagra.2969s0009, Cagra.12206s0002, Cagra.18069s0001, Cagra.1735s0001, Cagra.0622s0003, Cagra.1972s0003, Cagra.0551s0009, Cagra.4395s0190, Cagra.0026s0055, Cagra.13923s0001, Cagra.6943s0012, Cagra.0120s0002, Cagra.2925s0046, Cagra.25917s0001, Cagra.0562s0034, Cagra.0568s0146, Cagra.1317s0052, Cagra.26726s0001, Cagra.2231s0022, Cagra.26503s0001, Cagra.11305s0001, Cagra.3132s0016, Cagra.0484s0001, Cagra.17450s0001,
Cagra.1968s0011, Cagra.4395s0030, Cagra.0926s0008, Cagra.13365s0007, Cagra.1725s0040, Cagra.0551s0057, Cagra.0878s0016, Cagra.2248s0026, Cagra.0716s0034, Cagra.0753s0043, Cagra.2117s0024, Cagra.1777s0035, Cagra.30288s0001, Cagra.0629s0019, Cagra.27187s0001, Cagra.5224s0001, Cagra.0569s0001, Cagra.14571s0002, Cagra.0926s0041, Cagra.1399s0002, Cagra.4909s0046, Cagra.0301s0014, Cagra.8996s0011, Cagra.1561s0055, Cagra.2230s0003,
Cagra.0268s0017, Cagra.2468s0007, Cagra.1671s0182, Cagra.1917s0013, Cagra.0133s0006, Cagra.1398s0044, Cagra.1535s0012, Cagra.2848s0069, Cagra.1671s0307, Cagra.12043s0001, Cagra.1365s0087, Cagra.1968s0010, Cagra.0824s0030, Cagra.0906s0023, Cagra.0430s0013, Cagra.0906s0017, Cagra.5458s0001, Cagra.0922s0008, Cagra.2213s0001, Cagra.12328s0003, Cagra.14988s0001, Cagra.1036s0004, Cagra.1968s0129, Cagra.3217s0004, Cagra.3166s0011,
Cagra.4395s0035, Cagra.11075s0001, Cagra.1415s0009, Cagra.1415s0005, Cagra.0026s0027, Cagra.0946s0007, Cagra.0154s0019, Cagra.1365s0121, Cagra.21579s0001, Cagra.6011s0024, Cagra.3517s0036, Cagra.0799s0035, Cagra.5393s0002, Cagra.1838s0027, Cagra.0434s0063, Cagra.1085s0054, Cagra.1968s0130, Cagra.0402s0035, Cagra.0757s0003, Cagra.18423s0001, Cagra.3775s0003, Cagra.1582s0014, Cagra.13895s0001, Cagra.1968s0045, Cagra.2108s0001,
Cagra.0003s0040, Cagra.7423s0001, Cagra.0114s0046, Cagra.3285s0006, Cagra.1365s0126, Cagra.0005s0008, Cagra.6664s0007, Cagra.5641s0030, Cagra.0993s0037, Cagra.3631s0018, Cagra.0897s0005, Cagra.0483s0077, Cagra.0716s0078, Cagra.2117s0026, Cagra.7079s0002, Cagra.10519s0001, Cagra.1671s0396, Cagra.2925s0045, Cagra.2097s0026, Cagra.1718s0015, Cagra.2179s0052, Cagra.0612s0001, Cagra.2515s0031, Cagra.0578s0012, Cagra.1718s0018,
Cagra.0003s0028, Cagra.7592s0001, Cagra.1838s0028, Cagra.2564s0024, Cagra.0628s0005, Cagra.13768s0015, Cagra.0316s0063, Cagra.1671s0051, Cagra.19634s0001, Cagra.0605s0060, Cagra.15650s0001, Cagra.0925s0002, Cagra.1131s0005, Cagra.1822s0019, Cagra.0701s0016, Cagra.0255s0039, Cagra.20583s0001, Cagra.6152s0001, Cagra.4701s0008, Cagra.4539s0002, Cagra.2519s0043, Cagra.0876s0038, Cagra.4845s0006, Cagra.16484s0001, Cagra.0820s0005,
Cagra.0056s0028, Cagra.0736s0021, Cagra.0698s0007, Cagra.10269s0001, Cagra.4395s0105, Cagra.3418s0008, Cagra.0426s0006, Cagra.5588s0017, Cagra.1587s0001, Cagra.2494s0001, Cagra.1131s0006, Cagra.0824s0129, Cagra.4031s0044, Cagra.1735s0006, Cagra.1410s0002, Cagra.17899s0003, Cagra.0891s0042, Cagra.0049s0001, Cagra.12434s0001, Cagra.1850s0023, Cagra.5118s0031, Cagra.9514s0001, Cagra.4622s0005, Cagra.0925s0069, Cagra.0753s0003,
Cagra.1626s0016, Cagra.27189s0001, Cagra.3517s0042, Cagra.0684s0041, Cagra.4395s0073, Cagra.2350s0089, Cagra.2175s0002, Cagra.0824s0114, Cagra.1194s0018, Cagra.1968s0066, Cagra.0779s0008, Cagra.8372s0013, Cagra.25489s0010, Cagra.0635s0006, Cagra.2238s0006, Cagra.15967s0001, Cagra.16435s0015, Cagra.0133s0076, Cagra.0605s0034, Cagra.0154s0013, Cagra.1968s0156, Cagra.0897s0019, Cagra.2453s0002, Cagra.1390s0004, Cagra.1517s0002,
Cagra.3756s0012, Cagra.1508s0036, Cagra.3271s0008, Cagra.0084s0030, Cagra.0909s0010, Cagra.24836s0001, Cagra.0381s0013, Cagra.5534s0001, Cagra.0562s0051, Cagra.0876s0007, Cagra.0483s0030, Cagra.20532s0001, Cagra.1629s0023, Cagra.0114s0011, Cagra.6400s0004, Cagra.0301s0069, Cagra.2350s0033, Cagra.1873s0012, Cagra.1772s0030, Cagra.0906s0009, Cagra.2636s0001, Cagra.0799s0085, Cagra.20132s0001, Cagra.8372s0014, Cagra.24647s0001,
Cagra.3285s0001, Cagra.2567s0002, Cagra.0327s0007, Cagra.0946s0033, Cagra.1626s0004, Cagra.3380s0001, Cagra.2179s0033, Cagra.0894s0010, Cagra.0993s0054, Cagra.5597s0001, Cagra.3519s0020, Cagra.6788s0007, Cagra.1777s0034, Cagra.2374s0055, Cagra.10266s0001, Cagra.10445s0014, Cagra.2240s0034, Cagra.0716s0022, Cagra.3449s0005, Cagra.1995s0008, Cagra.2849s0017, Cagra.2240s0027, Cagra.0686s0026, Cagra.0228s0017, Cagra.25917s0010,
Cagra.0558s0006, Cagra.1671s0003, Cagra.0239s0019, Cagra.3976s0005, Cagra.6372s0002, Cagra.6133s0025, Cagra.2675s0008, Cagra.4247s0012, Cagra.0495s0030, Cagra.1968s0030, Cagra.1968s0106, Cagra.12114s0001, Cagra.1268s0005, Cagra.14421s0001, Cagra.11502s0004, Cagra.1671s0151, Cagra.3501s0157, Cagra.0946s0008, Cagra.17341s0002, Cagra.1533s0003, Cagra.0003s0018, Cagra.0402s0077, Cagra.1364s0008, Cagra.8563s0001, Cagra.5070s0010,
Cagra.0834s0050, Cagra.0787s0002, Cagra.0380s0044, Cagra.1968s0140, Cagra.1891s0003, Cagra.25738s0001, Cagra.1655s0032, Cagra.0430s0021, Cagra.0134s0016, Cagra.1961s0095, Cagra.15036s0019, Cagra.0430s0036, Cagra.0027s0008, Cagra.0566s0016, Cagra.1365s0111, Cagra.0068s0005, Cagra.2007s0008, Cagra.1504s0055, Cagra.1642s0079, Cagra.1365s0033, Cagra.0248s0137, Cagra.7865s0008, Cagra.15225s0005, Cagra.2252s0017, Cagra.8407s0001,
Cagra.5118s0042, Cagra.2098s0062, Cagra.3706s0013, Cagra.2471s0050, Cagra.0114s0072, Cagra.1472s0004, Cagra.0959s0008, Cagra.10445s0012, Cagra.2145s0001, Cagra.2776s0012, Cagra.1398s0029, Cagra.5954s0016, Cagra.6624s0017, Cagra.0535s0005, Cagra.12398s0003, Cagra.1671s0400, Cagra.7623s0002, Cagra.4395s0128, Cagra.1850s0015, Cagra.0084s0083, Cagra.0799s0073, Cagra.2519s0004, Cagra.0026s0017, Cagra.0664s0009, Cagra.2848s0082,
Cagra.0808s0016, Cagra.28253s0001, Cagra.14794s0001, Cagra.1671s0179, Cagra.1508s0018, Cagra.0568s0024, Cagra.1383s0009, Cagra.9801s0005, Cagra.4290s0019, Cagra.15853s0001, Cagra.20132s0006, Cagra.3883s0001, Cagra.0664s0029, Cagra.9785s0005, Cagra.13768s0010, Cagra.0664s0022, Cagra.0228s0048, Cagra.9380s0004, Cagra.2489s0004, Cagra.9501s0006, Cagra.1262s0016, Cagra.0551s0013, Cagra.13780s0001, Cagra.25238s0001, Cagra.0824s0086,
Cagra.2623s0001, Cagra.18493s0001, Cagra.13897s0001, Cagra.7888s0005, Cagra.0005s0007, Cagra.2098s0037, Cagra.1681s0051, Cagra.6400s0002, Cagra.0050s0074, Cagra.0255s0017, Cagra.0993s0099, Cagra.0745s0001, Cagra.0434s0052, Cagra.0080s0002, Cagra.5647s0060, Cagra.8477s0009, Cagra.4205s0005, Cagra.0618s0004, Cagra.1655s0063, Cagra.1508s0030, Cagra.0690s0047, Cagra.1367s0001, Cagra.3501s0110, Cagra.12385s0009, Cagra.12188s0001,
Cagra.0853s0001, Cagra.1658s0011, Cagra.1036s0070, Cagra.1912s0002, Cagra.16111s0009, Cagra.8942s0001, Cagra.0769s0001, Cagra.4808s0001, Cagra.8372s0012, Cagra.4894s0004, Cagra.5862s0017, Cagra.6624s0012, Cagra.0447s0005, Cagra.15017s0005, Cagra.3373s0062, Cagra.1036s0018, Cagra.5525s0001, Cagra.0716s0042, Cagra.2238s0035, Cagra.1393s0003, Cagra.0914s0017, Cagra.3371s0001, Cagra.4111s0003, Cagra.1742s0021, Cagra.6845s0026,
Cagra.0796s0003, Cagra.12252s0001, Cagra.1451s0001, Cagra.3517s0049, Cagra.12778s0002, Cagra.5323s0007, Cagra.0698s0021, Cagra.0086s0062, Cagra.0062s0036, Cagra.6133s0026, Cagra.0926s0090, Cagra.1216s0007, Cagra.0062s0006, Cagra.0352s0004, Cagra.2240s0046, Cagra.0239s0065, Cagra.0133s0034, Cagra.3346s0002, Cagra.0925s0050, Cagra.0450s0005, Cagra.0026s0024, Cagra.2849s0016, Cagra.5646s0001, Cagra.4190s0011, Cagra.5647s0058,
Cagra.3132s0012, Cagra.9017s0004, Cagra.4290s0008, Cagra.1365s0015, Cagra.5017s0006, Cagra.3527s0013, Cagra.0255s0032, Cagra.3744s0012, Cagra.3744s0005, Cagra.3356s0059, Cagra.0701s0031, Cagra.3373s0022, Cagra.3501s0014, Cagra.0664s0030, Cagra.14132s0001, Cagra.4415s0002, Cagra.1125s0012, Cagra.1744s0009, Cagra.0897s0020, Cagra.0255s0016, Cagra.1383s0078, Cagra.10510s0006, Cagra.1696s0043, Cagra.22718s0001, Cagra.0897s0062,
Cagra.0812s0012, Cagra.2374s0047, Cagra.23712s0001, Cagra.4553s0032, Cagra.0917s0024, Cagra.1361s0049, Cagra.13153s0001, Cagra.18893s0001, Cagra.5497s0023, Cagra.3706s0032, Cagra.2098s0081, Cagra.23916s0004, Cagra.0568s0116, Cagra.2198s0001, Cagra.2673s0001, Cagra.0179s0032, Cagra.0824s0121, Cagra.17308s0005, Cagra.1670s0033, Cagra.1225s0098, Cagra.0690s0030, Cagra.0301s0078, Cagra.1822s0013, Cagra.1378s0004, Cagra.1636s0007,
Cagra.1062s0014, Cagra.1397s0001, Cagra.2235s0034, Cagra.17899s0005, Cagra.0133s0043, Cagra.4091s0001, Cagra.3501s0096, Cagra.2784s0004, Cagra.4395s0060, Cagra.10510s0012, Cagra.6197s0006, Cagra.16435s0014, Cagra.5414s0017, Cagra.4440s0005, Cagra.1671s0265, Cagra.0050s0075, Cagra.12607s0004, Cagra.0799s0106, Cagra.1443s0018, Cagra.5458s0003, Cagra.11220s0001, Cagra.0946s0001, Cagra.0909s0007, Cagra.1637s0002, Cagra.1110s0004,
Cagra.2197s0002, Cagra.4849s0007, Cagra.1850s0024, Cagra.0897s0012, Cagra.16662s0001, Cagra.2350s0006, Cagra.1508s0120, Cagra.0050s0084, Cagra.1655s0049, Cagra.0004s0015, Cagra.1390s0002, Cagra.4701s0009, Cagra.7053s0023, Cagra.1961s0017, Cagra.1671s0403, Cagra.5414s0019, Cagra.1508s0046, Cagra.0352s0037, Cagra.1398s0031, Cagra.3373s0042, Cagra.1742s0008, Cagra.1062s0047, Cagra.6133s0011, Cagra.1671s0045, Cagra.0993s0042,
Cagra.6152s0002, Cagra.11216s0002, Cagra.2236s0017, Cagra.0824s0053, Cagra.0824s0062, Cagra.4395s0102, Cagra.0605s0045, Cagra.2418s0032, Cagra.0686s0028, Cagra.0495s0002, Cagra.0578s0018, Cagra.1226s0106, Cagra.6372s0011, Cagra.0534s0044, Cagra.0301s0075, Cagra.1952s0026, Cagra.20806s0001, Cagra.2117s0059, Cagra.0568s0070, Cagra.9217s0026, Cagra.6943s0023, Cagra.0542s0031, Cagra.1626s0015, Cagra.1917s0011, Cagra.1508s0086,
Cagra.0134s0005, Cagra.3181s0019, Cagra.3356s0087, Cagra.4396s0063, Cagra.1211s0012, Cagra.6652s0003, Cagra.1269s0002, Cagra.1508s0045, Cagra.0096s0041, Cagra.1561s0030, Cagra.0897s0018, Cagra.0605s0079, Cagra.12518s0001, Cagra.4395s0029, Cagra.6197s0005, Cagra.8649s0003, Cagra.11598s0002, Cagra.2021s0006, Cagra.15150s0004, Cagra.0134s0001, Cagra.25895s0002, Cagra.20454s0001, Cagra.0964s0006, Cagra.1626s0049, Cagra.1632s0035,
Cagra.14002s0008, Cagra.1418s0003, Cagra.0891s0028, Cagra.2350s0076, Cagra.2991s0032, Cagra.0450s0006, Cagra.0255s0012, Cagra.0664s0078, Cagra.2383s0008, Cagra.4327s0010, Cagra.0342s0033, Cagra.0684s0032, Cagra.2369s0001, Cagra.0824s0085, Cagra.2961s0014, Cagra.26484s0001, Cagra.1742s0013, Cagra.0026s0050, Cagra.1961s0031, Cagra.3166s0010, Cagra.1663s0002, Cagra.5017s0009, Cagra.6420s0004, Cagra.0316s0072, Cagra.5627s0001,
Cagra.2097s0009, Cagra.0716s0053, Cagra.6925s0001, Cagra.1561s0006, Cagra.0578s0049, Cagra.7352s0018, Cagra.0239s0006, Cagra.5557s0007, Cagra.0897s0093, Cagra.0407s0009, Cagra.3359s0001, Cagra.1508s0019, Cagra.1317s0027, Cagra.0301s0024, Cagra.0834s0019, Cagra.0906s0028, Cagra.2197s0005, Cagra.0551s0053, Cagra.1268s0018, Cagra.4734s0005, Cagra.3793s0012, Cagra.2494s0012, Cagra.3954s0005, Cagra.1265s0001, Cagra.2641s0004,
Cagra.2453s0011, Cagra.0664s0059, Cagra.2625s0004, Cagra.4006s0038, Cagra.3954s0024, Cagra.6943s0010, Cagra.2935s0010, Cagra.0483s0029, Cagra.0402s0022, Cagra.4137s0006, Cagra.0566s0013, Cagra.0578s0007, Cagra.3373s0051, Cagra.4031s0004, Cagra.1582s0012, Cagra.0824s0031, Cagra.1148s0001, Cagra.0154s0021, Cagra.0114s0067, Cagra.2238s0027, Cagra.11583s0002, Cagra.2858s0003, Cagra.0450s0024, Cagra.6788s0009, Cagra.6942s0033,
Cagra.2306s0026, Cagra.2171s0012, Cagra.0444s0001, Cagra.2346s0024, Cagra.6415s0001, Cagra.0698s0001, Cagra.4395s0072, Cagra.23981s0002, Cagra.3756s0013, Cagra.0228s0057, Cagra.0389s0012, Cagra.5647s0049, Cagra.7094s0015, Cagra.2236s0033, Cagra.1757s0009, Cagra.4006s0026, Cagra.0926s0009, Cagra.1822s0011, Cagra.1671s0254, Cagra.18243s0001, Cagra.7234s0007, Cagra.1961s0058, Cagra.1317s0057, Cagra.1111s0004, Cagra.10304s0021,
Cagra.3807s0023, Cagra.3181s0014, Cagra.7937s0002, Cagra.11315s0003, Cagra.9217s0020, Cagra.2848s0067, Cagra.1917s0017, Cagra.1080s0020, Cagra.8372s0020, Cagra.5959s0003, Cagra.1658s0001, Cagra.10726s0016, Cagra.1952s0018, Cagra.5476s0004, Cagra.0834s0030, Cagra.0684s0012, Cagra.1671s0009, Cagra.0605s0069, Cagra.0104s0019, Cagra.9217s0023, Cagra.2418s0022, Cagra.1131s0003, Cagra.2097s0018, Cagra.0434s0064, Cagra.4909s0024,
Cagra.8333s0003, Cagra.4936s0002, Cagra.11928s0002, Cagra.13359s0001, Cagra.2925s0015, Cagra.0712s0040, Cagra.0402s0050, Cagra.2350s0038, Cagra.8111s0002, Cagra.4327s0006, Cagra.0173s0006, Cagra.0003s0031, Cagra.2495s0029, Cagra.1508s0152, Cagra.5163s0006, Cagra.3631s0013, Cagra.2261s0003, Cagra.0495s0040, Cagra.0605s0031, Cagra.15150s0003, Cagra.0404s0013, Cagra.1148s0017, Cagra.16111s0004, Cagra.2495s0019, Cagra.4395s0015,
Cagra.5346s0002, Cagra.0701s0030, Cagra.1968s0113, Cagra.2117s0033, Cagra.13025s0002, Cagra.24333s0005, Cagra.0228s0053, Cagra.7786s0007, Cagra.0495s0012, Cagra.1912s0011, Cagra.1209s0005, Cagra.2145s0002, Cagra.0769s0023, Cagra.0568s0069, Cagra.22929s0002, Cagra.2495s0013, Cagra.15018s0005, Cagra.3651s0007, Cagra.1194s0050, Cagra.4909s0050, Cagra.1629s0022, Cagra.4497s0012, Cagra.3527s0061, Cagra.0897s0052, Cagra.1822s0073,
Cagra.2235s0017, Cagra.3308s0001, Cagra.20534s0001, Cagra.0891s0027, Cagra.0434s0014, Cagra.0925s0025, Cagra.0566s0018, Cagra.1225s0043, Cagra.3790s0005, Cagra.4331s0005, Cagra.22481s0001, Cagra.0562s0056, Cagra.6612s0002, Cagra.2418s0029, Cagra.8024s0009, Cagra.17910s0001, Cagra.5253s0002, Cagra.0925s0024, Cagra.0796s0008, Cagra.4222s0003, Cagra.0914s0001, Cagra.0007s0009, Cagra.0342s0030, Cagra.3356s0090, Cagra.1036s0056,
Cagra.16662s0002, Cagra.15591s0002, Cagra.2453s0003, Cagra.0568s0095, Cagra.4348s0009, Cagra.1619s0001, Cagra.7712s0001, Cagra.1226s0062, Cagra.0053s0001, Cagra.2252s0001, Cagra.4553s0031, Cagra.1890s0002, Cagra.14341s0002, Cagra.0866s0001, Cagra.0007s0055, Cagra.2991s0038, Cagra.14151s0006, Cagra.2494s0013, Cagra.3132s0015, Cagra.5641s0029, Cagra.19778s0002, Cagra.6013s0001, Cagra.0964s0005, Cagra.0007s0079, Cagra.2240s0038,
Cagra.0342s0009, Cagra.0909s0011, Cagra.6254s0045, Cagra.1508s0064, Cagra.1655s0025, Cagra.2455s0002, Cagra.0342s0058, Cagra.0897s0007, Cagra.5541s0001, Cagra.8284s0003, Cagra.12206s0001, Cagra.0053s0004, Cagra.0844s0003, Cagra.1952s0023, Cagra.0764s0006, Cagra.1365s0034, Cagra.13157s0003, Cagra.28542s0001, Cagra.0410s0014, Cagra.9128s0005, Cagra.3782s0015, Cagra.10304s0006, Cagra.4553s0007, Cagra.2238s0098, Cagra.2494s0011,
Cagra.0925s0026, Cagra.2350s0106, Cagra.2374s0048, Cagra.4609s0003, Cagra.0410s0004, Cagra.6952s0016, Cagra.21612s0001, Cagra.0096s0007, Cagra.0736s0020, Cagra.4082s0018, Cagra.0926s0065, Cagra.10726s0002, Cagra.0860s0016, Cagra.3413s0003, Cagra.1508s0039, Cagra.17783s0001, Cagra.1968s0062, Cagra.4239s0003, Cagra.6396s0001, Cagra.2460s0042, Cagra.17944s0001, Cagra.24093s0001, Cagra.1398s0043, Cagra.2495s0001, Cagra.6066s0005,
Cagra.0255s0013, Cagra.12401s0001, Cagra.6788s0006, Cagra.4909s0001, Cagra.2350s0086, Cagra.3138s0002, Cagra.0684s0003, Cagra.1365s0110, Cagra.1131s0002, Cagra.6617s0008, Cagra.0334s0005, Cagra.2961s0040, Cagra.3527s0023, Cagra.2350s0081, Cagra.1595s0012, Cagra.0288s0012, Cagra.8839s0002, Cagra.0244s0011, Cagra.0946s0009, Cagra.1968s0069, Cagra.0897s0004, Cagra.5249s0027, Cagra.3501s0046, Cagra.2471s0057, Cagra.3267s0001,
Cagra.1757s0018, Cagra.1838s0029, Cagra.2969s0008, Cagra.1136s0016, Cagra.3807s0004, Cagra.7309s0002, Cagra.2281s0021, Cagra.0402s0028, Cagra.1822s0022, Cagra.1225s0080, Cagra.3630s0001, Cagra.2951s0002, Cagra.2117s0030, Cagra.2175s0024, Cagra.2236s0026, Cagra.17308s0002, Cagra.1177s0001, Cagra.10452s0001, Cagra.5996s0001, Cagra.10922s0001, Cagra.0926s0052, Cagra.1695s0024, Cagra.0666s0036, Cagra.2374s0020, Cagra.7534s0001,
Cagra.1148s0012, Cagra.0690s0032, Cagra.3514s0019, Cagra.0952s0001, Cagra.1508s0057, Cagra.1225s0051, Cagra.4243s0021, Cagra.4586s0002, Cagra.3501s0173, Cagra.0925s0032, Cagra.0244s0009, Cagra.0483s0081, Cagra.15955s0001, Cagra.1657s0003, Cagra.4273s0002, Cagra.8839s0001, Cagra.1157s0029, Cagra.0316s0003, Cagra.4610s0002, Cagra.5518s0001, Cagra.2350s0037, Cagra.9568s0006, Cagra.0993s0077, Cagra.0096s0046, Cagra.22463s0002,
Cagra.3366s0013, Cagra.14571s0010, Cagra.0239s0008, Cagra.1536s0011, Cagra.1148s0013, Cagra.0096s0056, Cagra.2611s0002, Cagra.0026s0006, Cagra.0483s0027, Cagra.1961s0054, Cagra.1655s0020, Cagra.4396s0070, Cagra.9616s0005, Cagra.1659s0006, Cagra.2175s0019, Cagra.1961s0077, Cagra.2692s0031, Cagra.20595s0001, Cagra.9017s0009, Cagra.1398s0040, Cagra.0946s0023, Cagra.2925s0005, Cagra.0160s0007, Cagra.12076s0002, Cagra.1150s0015,
Cagra.15107s0001, Cagra.7750s0001, Cagra.2968s0010, Cagra.5575s0001, Cagra.1822s0089, Cagra.0056s0026, Cagra.3132s0025, Cagra.0363s0001, Cagra.2171s0011, Cagra.1383s0069, Cagra.6254s0046, Cagra.1744s0015, Cagra.5954s0010, Cagra.4326s0003, Cagra.0690s0018, Cagra.2515s0022, Cagra.2350s0032, Cagra.5954s0020, Cagra.1826s0001, Cagra.25917s0009, Cagra.0824s0063, Cagra.4909s0034, Cagra.24333s0004, Cagra.1511s0010, Cagra.7094s0004,
Cagra.3132s0024, Cagra.3517s0023, Cagra.2848s0068, Cagra.1365s0020, Cagra.1317s0063, Cagra.12609s0004, Cagra.0666s0010, Cagra.6207s0004, Cagra.0894s0014, Cagra.2961s0039, Cagra.4395s0157, Cagra.1968s0115, Cagra.1822s0074, Cagra.0352s0034, Cagra.0110s0010, Cagra.8407s0002, Cagra.1262s0023, Cagra.1968s0059, Cagra.17899s0004, Cagra.28728s0001, Cagra.7712s0002, Cagra.1629s0033, Cagra.4153s0021, Cagra.1398s0003, Cagra.1365s0118,
Cagra.0824s0102, Cagra.0334s0022, Cagra.12696s0003, Cagra.4395s0135, Cagra.2346s0013, Cagra.1670s0007, Cagra.6254s0042, Cagra.0255s0031, Cagra.23824s0002, Cagra.0053s0026, Cagra.1670s0016, Cagra.14571s0005, Cagra.0157s0013, Cagra.1891s0021, Cagra.1655s0047, Cagra.28063s0002, Cagra.1655s0048, Cagra.0690s0054, Cagra.1148s0021, Cagra.2238s0039, Cagra.21181s0001, Cagra.2236s0041, Cagra.1671s0057, Cagra.15831s0001, Cagra.1618s0005,
Cagra.1194s0001, Cagra.1508s0016, Cagra.30350s0001, Cagra.1305s0032, Cagra.0334s0006, Cagra.2281s0005, Cagra.4714s0002, Cagra.5303s0001, Cagra.6160s0015, Cagra.0268s0018, Cagra.0001s0014, Cagra.4456s0001, Cagra.14923s0001, Cagra.21096s0001, Cagra.1961s0052, Cagra.3954s0006, Cagra.0605s0055, Cagra.1398s0028, Cagra.3930s0008, Cagra.2471s0038, Cagra.2968s0009, Cagra.2542s0007, Cagra.0259s0003, Cagra.0534s0035, Cagra.0690s0011,
Cagra.2494s0016, Cagra.0026s0003, Cagra.2468s0008, Cagra.4395s0153, Cagra.0013s0005, Cagra.1433s0007, Cagra.2564s0011, Cagra.0664s0070, Cagra.3899s0001, Cagra.0069s0006, Cagra.4093s0029, Cagra.0701s0019, Cagra.0239s0020, Cagra.20715s0001, Cagra.0196s0005, Cagra.1062s0025, Cagra.1383s0016, Cagra.0570s0018, Cagra.5055s0001, Cagra.1561s0029, Cagra.1261s0013, Cagra.0248s0013, Cagra.3348s0006, Cagra.4909s0025, Cagra.2179s0053,
Cagra.2440s0002, Cagra.1968s0143, Cagra.4734s0004, Cagra.5118s0045, Cagra.0897s0033, Cagra.4395s0225, Cagra.2240s0015, Cagra.0448s0005, Cagra.2641s0016, Cagra.1735s0008, Cagra.4138s0001, Cagra.8367s0002
